Peptidoglycan biosynthesis - Rothia dentocariosa
KEGG pathway rdn00550
Organism: Rothia dentocariosa (Prokaryotes > Bacteria > Actinomycetota > Rothia)
Genes are placed on KEGG's reference pathway by orthology. The organism may not use every step.
Class: Metabolism > Glycan biosynthesis and metabolism

Reactions
  UDP-N-acetyl-alpha-D-glucosamine => UDP-N-acetyl-3-(1-carboxyvinyl)-D-glucosamine. Phosphoenolpyruvate + UDP-N-acetyl-alpha-D-glucosamine <=> UDP-N-acetyl-3-(1-carboxyvinyl)-D-glucosamine + Orthophosphate (R00660, EC 2.5.1.7). Catalysed by UDP-N-acetylglucosamine 1-carboxyvinyltransferase: murA (HMPREF0733_12144).
  UDP-N-acetyl-3-(1-carboxyvinyl)-D-glucosamine => UDP-N-acetylmuramate. UDP-N-acetylmuramate + NAD+ <=> UDP-N-acetyl-3-(1-carboxyvinyl)-D-glucosamine + NADH + H+ (R03191, EC 1.3.1.98). Catalysed by UDP-N-acetylmuramate dehydrogenase: HMPREF0733_10383.
  UDP-N-acetylmuramate => UDP-N-acetylmuramoyl-L-alanine. ATP + UDP-N-acetylmuramate + L-Alanine <=> ADP + Orthophosphate + UDP-N-acetylmuramoyl-L-alanine (R03193, EC 6.3.2.8). Catalysed by UDP-N-acetylmuramate--alanine ligase: murC (HMPREF0733_11672).
  UDP-N-acetylmuramoyl-L-alanine => UDP-N-acetylmuramoyl-L-alanyl-D-glutamate. ATP + UDP-N-acetylmuramoyl-L-alanine + D-Glutamate <=> ADP + Orthophosphate + UDP-N-acetylmuramoyl-L-alanyl-D-glutamate (R02783, EC 6.3.2.9). Catalysed by UDP-N-acetylmuramoylalanine--D-glutamate ligase: murD (HMPREF0733_11669).
  UDP-N-acetylmuramoyl-L-alanyl-gamma-D-glutamyl-L-lysine + D-Alanyl-D-alanine => UDPMurNAc(oyl-L-Ala-D-gamma-Glu-L-Lys-D-Ala-D-Ala). ATP + UDP-N-acetylmuramoyl-L-alanyl-gamma-D-glutamyl-L-lysine + D-Alanyl-D-alanine <=> ADP + Orthophosphate + UDPMurNAc(oyl-L-Ala-D-gamma-Glu-L-Lys-D-Ala-D-Ala) (R04573, EC 6.3.2.10). Catalysed by UDP-N-acetylmuramoyl-tripeptide--D-alanyl-D-alanine ligase: murF (HMPREF0733_11667).
  UDPMurNAc(oyl-L-Ala-D-gamma-Glu-L-Lys-D-Ala-D-Ala) + di-trans,poly-cis-Undecaprenyl phosphate => MurAc(oyl-L-Ala-D-gamma-Glu-L-Lys-D-Ala-D-Ala)-diphospho-undecaprenol. UDPMurNAc(oyl-L-Ala-D-gamma-Glu-L-Lys-D-Ala-D-Ala) + di-trans,poly-cis-Undecaprenyl phosphate <=> UMP + MurAc(oyl-L-Ala-D-gamma-Glu-L-Lys-D-Ala-D-Ala)-diphospho-undecaprenol (R05629, EC 2.7.8.13). Catalysed by phospho-N-acetylmuramoyl-pentapeptide-transferase: HMPREF0733_11668.
  MurAc(oyl-L-Ala-D-gamma-Glu-L-Lys-D-Ala-D-Ala)-diphospho-undecaprenol => Undecaprenyl-diphospho-N-acetylmuramoyl-(N-acetylglucosamine)-L-alanyl-gamma-D-glutamyl-L-lysyl-D-alanyl-D-alanine. MurAc(oyl-L-Ala-D-gamma-Glu-L-Lys-D-Ala-D-Ala)-diphospho-undecaprenol + UDP-N-acetyl-alpha-D-glucosamine <=> Undecaprenyl-diphospho-N-acetylmuramoyl-(N-acetylglucosamine)-L-alanyl-gamma-D-glutamyl-L-lysyl-D-alanyl-D-alanine + UDP (R05662, EC 2.4.1.227). Catalysed by UDP-N-acetylglucosamine--N-acetylmuramyl-(pentapeptide) pyrophosphoryl-undecaprenol N-acetylglucosamine transferase: murG (HMPREF0733_11671).
  Undecaprenyl-diphospho-N-acetylmuramoyl-(N-acetylglucosamine)-L-alanyl-gamma-D-glutamyl-L-lysyl-D-alanyl-D-alanine => Undecaprenyl-diphospho-N-acetylmuramoyl-(N-acetylglucosamine)-L-alanyl-D-isoglutaminyl-L-lysyl-D-alanyl-D-alanine. ATP + Undecaprenyl-diphospho-N-acetylmuramoyl-(N-acetylglucosamine)-L-alanyl-gamma-D-glutamyl-L-lysyl-D-alanyl-D-alanine + Ammonia <=> ADP + Orthophosphate + Undecaprenyl-diphospho-N-acetylmuramoyl-(N-acetylglucosamine)-L-alanyl-D-isoglutaminyl-L-lysyl-D-alanyl-D-alanine (R05030, EC 6.3.5.13). Catalysed by lipid II isoglutaminyl synthase (glutamine-hydrolysing): HMPREF0733_12023; lipid II isoglutaminyl synthase (glutamine-hydrolysing): HMPREF0733_12024.
  UDP-N-acetylmuramoyl-L-alanyl-D-glutamate => UDP-N-acetylmuramoyl-L-alanyl-gamma-D-glutamyl-meso-2,6-diaminopimelate. ATP + UDP-N-acetylmuramoyl-L-alanyl-D-glutamate + meso-2,6-Diaminoheptanedioate <=> ADP + Orthophosphate + UDP-N-acetylmuramoyl-L-alanyl-gamma-D-glutamyl-meso-2,6-diaminopimelate (R02788, EC 6.3.2.13). Catalysed by UDP-N-acetylmuramoyl-L-alanyl-D-glutamate--2,6-diaminopimelate ligase: murE (HMPREF0733_11666).
  UDP-N-acetylmuramoyl-L-alanyl-gamma-D-glutamyl-meso-2,6-diaminopimelate + D-Alanyl-D-alanine => UDP-N-acetylmuramoyl-L-alanyl-D-glutamyl-6-carboxy-L-lysyl-D-alanyl-D-alanine. ATP + UDP-N-acetylmuramoyl-L-alanyl-gamma-D-glutamyl-meso-2,6-diaminopimelate + D-Alanyl-D-alanine <=> ADP + Orthophosphate + UDP-N-acetylmuramoyl-L-alanyl-D-glutamyl-6-carboxy-L-lysyl-D-alanyl-D-alanine (R04617, EC 6.3.2.10). Catalysed by UDP-N-acetylmuramoyl-tripeptide--D-alanyl-D-alanine ligase: murF.
  UDP-N-acetylmuramoyl-L-alanyl-D-glutamyl-6-carboxy-L-lysyl-D-alanyl-D-alanine + di-trans,poly-cis-Undecaprenyl phosphate => Undecaprenyl-diphospho-N-acetylmuramoyl-L-alanyl-D-glutamyl-meso-2,6-diaminopimeloyl-D-alanyl-D-alanine. UDP-N-acetylmuramoyl-L-alanyl-D-glutamyl-6-carboxy-L-lysyl-D-alanyl-D-alanine + di-trans,poly-cis-Undecaprenyl phosphate <=> UMP + Undecaprenyl-diphospho-N-acetylmuramoyl-L-alanyl-D-glutamyl-meso-2,6-diaminopimeloyl-D-alanyl-D-alanine (R05630, EC 2.7.8.13). Catalysed by phospho-N-acetylmuramoyl-pentapeptide-transferase: HMPREF0733_11668.
  Undecaprenyl-diphospho-N-acetylmuramoyl-L-alanyl-D-glutamyl-meso-2,6-diaminopimeloyl-D-alanyl-D-alanine => Undecaprenyl-diphospho-N-acetylmuramoyl-(N-acetylglucosamine)-L-alanyl-D-glutamyl-meso-2,6-diaminopimeloyl-D-alanyl-D-alanine. Undecaprenyl-diphospho-N-acetylmuramoyl-L-alanyl-D-glutamyl-meso-2,6-diaminopimeloyl-D-alanyl-D-alanine + UDP-N-acetyl-alpha-D-glucosamine <=> Undecaprenyl-diphospho-N-acetylmuramoyl-(N-acetylglucosamine)-L-alanyl-D-glutamyl-meso-2,6-diaminopimeloyl-D-alanyl-D-alanine + UDP (R05032, EC 2.4.1.227). Catalysed by UDP-N-acetylglucosamine--N-acetylmuramyl-(pentapeptide) pyrophosphoryl-undecaprenol N-acetylglucosamine transferase: murG.
  UDP-N-acetyl-3-(1-carboxyvinyl)-D-glucosamine => UDP-N-acetylmuramate. UDP-N-acetylmuramate + NADP+ <=> UDP-N-acetyl-3-(1-carboxyvinyl)-D-glucosamine + NADPH + H+ (R03192, EC 1.3.1.98). Catalysed by UDP-N-acetylmuramate dehydrogenase: HMPREF0733_10383.
  D-Alanine <=> D-Alanyl-D-alanine. ATP + 2 D-Alanine <=> ADP + Orthophosphate + D-Alanyl-D-alanine (R01150, EC 6.3.2.4). Catalysed by D-alanine-D-alanine ligase: HMPREF0733_12141.
  trans,trans-Farnesyl diphosphate => di-trans,poly-cis-Undecaprenyl diphosphate. trans,trans-Farnesyl diphosphate + 8 Isopentenyl diphosphate <=> di-trans,poly-cis-Undecaprenyl diphosphate + 8 Diphosphate (R06447, EC 2.5.1.31). Catalysed by undecaprenyl diphosphate synthase: uppS (HMPREF0733_11919).
  di-trans,poly-cis-Undecaprenyl diphosphate => di-trans,poly-cis-Undecaprenyl phosphate. di-trans,poly-cis-Undecaprenyl diphosphate + H2O <=> di-trans,poly-cis-Undecaprenyl phosphate + Orthophosphate (R05627, EC 3.6.1.27). Catalysed by undecaprenyl-diphosphatase: uppP (HMPREF0733_11957).

Other genes on the map
  HMPREF0733_10949: cell cycle protein, FtsW/RodA/SpoVE family [K03588; EC 2.4.99.28]
  HMPREF0733_11670: putative cell division protein FtsW [K03588; EC 2.4.99.28]
  HMPREF0733_11665: penicillin-binding protein, transpeptidase domain protein [K03587; EC 3.4.16.4]
  HMPREF0733_10948: putative penicillin-binding protein A [K05364]
  dacB (HMPREF0733_10727): D-alanyl-D-alanine carboxypeptidase/D-alanyl-D-alanine-endopeptidase [K07259; EC 3.4.16.4, 3.4.21.-]
  HMPREF0733_10266: serine-type D-Ala-D-Ala carboxypeptidase [K07260; EC 3.4.17.14]
